Pathway: Bacterial chemotaxis - Parasalinivibrio latis
KEGG pathway plas02030
Organism: Parasalinivibrio latis (Prokaryotes > Bacteria > other Gammaproteobacteria > Parasalinivibrio)
Genes are placed on KEGG's reference pathway by orthology. The organism may not use every step.
Only part of this genome's gene assignments is listed here.
Class: Cellular Processes > Cell motility

Interactions and regulation (reference wiring, genes placed by orthology):
* NF212_02365 [cheR] activates and inhibits NF212_07535 [mcp]/NF212_09550 [mcp] by methylation.
* NF212_07535 [mcp]/NF212_09550 [mcp] activates NF212_02355 [cheW].
* The complex of fliN + fliG acts indirectly on motA.
* Maltose activates malE.
* D-Ribose activates NF212_06815 [rbsB].
* D-Galactose activates mglB.

Genes:
* NF212_02365: protein-glutamate O-methyltransferase CheR [K00575; EC 2.1.1.80]
* fliG (NF212_00620): flagellar motor switch protein FliG [K02410]
* fliG (NF212_13115): flagellar motor switch protein FliG [K02410]
* fliN (NF212_00590): flagellar motor switch protein FliN [K02417]
* fliN (NF212_13080): flagellar motor switch protein FliN [K02417]
* motA (NF212_00760): flagellar motor stator protein MotA [K02556]
* NF212_07535: methyl-accepting chemotaxis protein [K03406]
* NF212_09550: methyl-accepting chemotaxis protein [K03406]
* NF212_02355: chemotaxis protein CheW [K03408]
* NF212_13240: chemotaxis protein [K03415]
* NF212_23480: chemotaxis protein [K03415]
* malE (NF212_09400): maltose/maltodextrin transport system substrate-binding protein [K10108]
* malE (NF212_09700): maltose/maltodextrin transport system substrate-binding protein [K10108]
* NF212_06815: substrate-binding domain-containing protein [K10439]
* mglB (NF212_21075): methyl-galactoside transport system substrate-binding protein [K10540]
